# Ribosome - Pluralibacter gergoviae
KEGG pathway pge03010
Organism: Pluralibacter gergoviae (Prokaryotes > Bacteria > Enterobacteria > Pluralibacter)
The steps and any description are KEGG's general ones. This genome's genes are matched to them by orthology.
Class: Genetic Information Processing > Translation

Genes
- rpsA (LG71_19985): 30S ribosomal protein S1 [K02945]
- LG71_24230: 30S ribosomal protein S2 [K02967]
- LG71_02635: 30S ribosomal protein S3 [K02982]
- LG71_02550: 30S ribosomal protein S4 [K02986]
- LG71_02580: 30S ribosomal protein S5 [K02988]
- rpsF (LG71_07120): 30S ribosomal protein S6 [K02990]
- LG71_02695: 30S ribosomal protein S7 [K02992]
- LG71_02595: 30S ribosomal protein S8 [K02994]
- LG71_01290: 30S ribosomal protein S9 [K02996]
- rpsJ (LG71_02670): 30S ribosomal protein S10 [K02946]
- LG71_02555: 30S ribosomal protein S11 [K02948]
- LG71_02700: 30S ribosomal protein S12 [K02950]
- LG71_02560: 30S ribosomal protein S13 [K02952]
- rpsN (LG71_02600): 30S ribosomal protein S14 [K02954]
- LG71_01015: 30S ribosomal protein S15 [K02956]
- LG71_02620: 30S ribosomal protein S17 [K02961]
- rpsR (LG71_07130): 30S ribosomal protein S18 [K02963]
- LG71_02645: 30S ribosomal protein S19 [K02965]
- rpsT (LG71_24900): 30S ribosomal protein S20 [K02968]
- LG71_01895: 50S ribosomal protein L1 [K02863]
- LG71_02650: 50S ribosomal protein L2 [K02886]
- LG71_02665: 50S ribosomal protein L3 [K02906]
- rplD (LG71_02660): 50S ribosomal protein L4 [K02926]
- LG71_02605: 50S ribosomal protein L5 [K02931]
- LG71_02590: 50S ribosomal protein L6 [K02933]
- rplL (LG71_01885): 50S ribosomal protein L7/L12 [K02935]
- rplI (LG71_07135): 50S ribosomal protein L9 [K02939]
- rplJ (LG71_01890): 50S ribosomal protein L10 [K02864]
- LG71_01900: 50S ribosomal protein L11 [K02867]
- LG71_01295: 50S ribosomal protein L13 [K02871]
- LG71_02615: 50S ribosomal protein L14 [K02874]
- LG71_02570: 50S ribosomal protein L15 [K02876]
- LG71_02630: 50S ribosomal protein L16 [K02878]
- rplQ (LG71_02540): 50S ribosomal protein L17 [K02879]
- LG71_02585: 50S ribosomal protein L18 [K02881]
- LG71_10410: 50S ribosomal protein L19 [K02884]
- rplT (LG71_15240): 50S ribosomal protein L20 [K02887]
- rplV (LG71_02640): 50S ribosomal protein L22 [K02890]
- rplW (LG71_02655): 50S ribosomal protein L23 [K02892]
- rplX (LG71_02610): 50S ribosomal protein L24 [K02895]
- LG71_12300: 50S ribosomal protein L25 [K02897]
- rpmA (LG71_01135): 50S ribosomal protein L27 [K02899]
- rpmB (LG71_03370): 50S ribosomal protein L28 [K02902]
- LG71_02625: 50S ribosomal protein L29 [K02904]
- rpmD (LG71_02575): 50S ribosomal protein L30 [K02907]
- rpmE (LG71_04685): 50S ribosomal protein L31 [K02909]
- LG71_22985: 50S ribosomal protein L31 [K02909]
- rpmG (LG71_03365): 50S ribosomal protein L33 [K02913]
- LG71_15235: 50S ribosomal protein L35 [K02916]
- rpmJ (LG71_22980): 50S ribosomal protein L36 [K02919]
- LG71_02460: 16S ribosomal RNA [K01977]
- LG71_05265: 16S ribosomal RNA [K01977]
- LG71_24075: 16S ribosomal RNA [K01977]
- LG71_01525: 16S ribosomal RNA [K01977]
- LG71_10600: 16S ribosomal RNA [K01977]
- LG71_04785: 16S ribosomal RNA [K01977]
- LG71_04385: 16S ribosomal RNA [K01977]
- LG71_05280: 23S ribosomal RNA [K01980]
- LG71_10610: 23S ribosomal RNA [K01980]
- LG71_04800: 23S ribosomal RNA [K01980]
- LG71_02450: 23S ribosomal RNA [K01980]
- LG71_01515: 23S ribosomal RNA [K01980]
- LG71_04395: 23S ribosomal RNA [K01980]
- LG71_24060: 23S ribosomal RNA [K01980]
- rrf (LG71_04400): 5S ribosomal RNA [K01985]
- rrf (LG71_24055): 5S ribosomal RNA [K01985]
- rrf (LG71_02445): 5S ribosomal RNA [K01985]
- rrf (LG71_01510): 5S ribosomal RNA [K01985]
- rrf (LG71_04805): 5S ribosomal RNA [K01985]
- rrf (LG71_10615): 5S ribosomal RNA [K01985]
- rrf (LG71_05285): 5S ribosomal RNA [K01985]
- rrf (LG71_01500): 5S ribosomal RNA [K01985]
